G1/S transition

Organism: Cajanus cajan
Source: Plant Reactome R-CCA-9640887

Inferred computationally, by protein orthology, from the curated rice pathway; names of forms and residue numbers follow that pathway's proteins.

Part of: Mitosis
Child pathways:
- Assembly of pre-replication complex (followed by: Activation of pre-replication complex)
- Activation of pre-replication complex

Steps in order:

Step 1: Activation of E2F:DP complex
Equation: DP:E2F:RBR -> DP:E2F + phospho-C.cajan_35832
Compartment: nucleoplasm
Catalysed by: Phospho-CDKA:CycD, cyclin-dependent protein serine/threonine kinase activity (EC 2.7.11.22)
Where:
  DP:E2F:RBR = complex of Homologues of DP transcription factor, Homologues of E2F1, C.cajan_35832
  Homologues of DP transcription factor = any of C.cajan_24082, C.cajan_21002
  Homologues of E2F1 = any of C.cajan_17204, C.cajan_21679
  DP:E2F = complex of Homologues of DP transcription factor, Homologues of E2F1
  phospho-C.cajan_35832: with phosphorylated residue
  Phospho-CDKA:CycD = complex of CycD, Homologues of Phospho-CDKA-1
  CycD = any of Homologues of CycD2-1, Homologues of CycD3-2, Homologues of CycD4-1
  Homologues of CycD2-1 = any of C.cajan_20821, C.cajan_12129
  Homologues of CycD3-2 = any of C.cajan_07842, C.cajan_24530, C.cajan_35260, C.cajan_29798
  Homologues of CycD4-1 = any of C.cajan_45267, C.cajan_12230, C.cajan_29838
  Homologues of Phospho-CDKA-1 = any of phospho-C.cajan_25683, phospho-C.cajan_27634
  phospho-C.cajan_25683: with phosphorylated residue
  phospho-C.cajan_27634: with phosphorylated residue

Members (sub-pathways included) (41): C.cajan_02877, C.cajan_03655, C.cajan_04052, C.cajan_04881, C.cajan_07594, C.cajan_07842, C.cajan_08092, C.cajan_11805, C.cajan_12129, C.cajan_12230, C.cajan_12751, C.cajan_13497, C.cajan_15167, C.cajan_17204, C.cajan_18272, C.cajan_19344, C.cajan_20821, C.cajan_21002, C.cajan_21117, C.cajan_21250, C.cajan_21679, C.cajan_24082, C.cajan_24254, C.cajan_24530, C.cajan_25683, C.cajan_26169, C.cajan_26318, C.cajan_27486, C.cajan_27634, C.cajan_28154, C.cajan_29798, C.cajan_29838, C.cajan_29906, C.cajan_32926, C.cajan_33522, C.cajan_34008, C.cajan_35260, C.cajan_35832, C.cajan_38677, C.cajan_45267, C.cajan_48189